Lysine degradation - Mycolicibacterium austroafricanum
KEGG pathway maus00310
Organism: Mycolicibacterium austroafricanum (Prokaryotes > Bacteria > Actinomycetota > Mycolicibacterium)
The steps and any description are KEGG's general ones. This genome's genes are matched to them by orthology.
Only part of this genome's gene assignments is listed here.
Class: Metabolism > Amino acid metabolism

Reactions
- 5-Aminopentanoate <=> 5-Oxopentanoate. 5-Aminopentanoate + 2-Oxoglutarate <=> 5-Oxopentanoate + L-Glutamate (R02274, EC 2.6.1.48). Catalysed by 4-aminobutyrate aminotransferase / (S)-3-amino-2-methylpropionate transaminase / 5-aminovalerate transaminase: gabT (JN090_08210), gabT (JN090_11965).
- Glutaryl-CoA => Crotonoyl-CoA. Glutaryl-CoA + Electron-transferring flavoprotein <=> Crotonoyl-CoA + Reduced electron-transferring flavoprotein + CO2 (R02488, EC 1.3.8.6). Catalysed by glutaryl-CoA dehydrogenase: JN090_22690.
- Crotonoyl-CoA => (S)-3-Hydroxybutanoyl-CoA. (S)-3-Hydroxybutanoyl-CoA <=> Crotonoyl-CoA + H2O (R03026, EC 4.2.1.17). Catalysed by enoyl-CoA hydratase: JN090_22740.
- Acetoacetyl-CoA => Acetyl-CoA. 2 Acetyl-CoA <=> CoA + Acetoacetyl-CoA (R00238, EC 2.3.1.9). Catalysed by acetyl-CoA C-acetyltransferase: JN090_08865, JN090_18640.
- Enzyme N6-(dihydrolipoyl)lysine => Enzyme N6-(lipoyl)lysine. Enzyme N6-(dihydrolipoyl)lysine + NAD+ <=> Enzyme N6-(lipoyl)lysine + NADH + H+ (R07618, EC 1.8.1.4). Catalysed by dihydrolipoyl dehydrogenase: lpdA (JN090_02815).
- 4-Trimethylammoniobutanal => 4-Trimethylammoniobutanoate. 4-Trimethylammoniobutanal + NAD+ + H2O <=> 4-Trimethylammoniobutanoate + NADH + H+ (R03283, EC 1.2.1.3). Catalysed by aldehyde dehydrogenase (NAD+): JN090_00535, JN090_09010, JN090_10155, JN090_13600, JN090_18745, JN090_20260, JN090_24565, JN090_25620, JN090_26075.
